Regulation of APC/C activators between G1/S and early anaphase

Organism: Rattus norvegicus
Source: Reactome R-RNO-176408; GO: regulation of anaphase-promoting complex-dependent catabolic process (GO:1905784)

Inferred computationally, by protein orthology, from the curated human pathway; names of forms and residue numbers follow that pathway's proteins.

Part of: APC/C-mediated degradation of cell cycle proteins
Contains the pathways:
- Phosphorylation of Emi1
- SCF-beta-TrCP mediated degradation of Emi1
- Inhibition of the proteolytic activity of APC/C required for the onset of anaphase by mitotic spindle checkpoint components

Evidence (PubMed): 10465783, 16508672, 12208841, 15678131, 12049731

Steps, following the curated links (steps without a link are placed after those that make their inputs):

Step 1: Association of Cyclin A:Cdk2 with Cdh1
Reaction: CCNA:p-T160-CDK2 + Cdh1:phospho-APC/C complex -> Cyclin A:phospho-Cdk(Thr 160):Cdh1:phosho-APC/C complex
Takes place in: nucleoplasm
Where:
  CCNA:p-T160-CDK2 = complex of p-T160-CDK2 (Cdk2), CCNA
  p-T160-CDK2 (Cdk2): with O-phospho-L-threonine at 160
  CCNA = any of CCNA1, CCNA2
  Cdh1:phospho-APC/C complex = complex of phosphorylated anaphase promoting complex (APC/C), FZR1
  phosphorylated anaphase promoting complex (APC/C) = complex of Anapc15, ANAPC7, UBE2D1, ANAPC1, UBE2C, CDC23, Ghost homologue of ANAPC11, ANAPC2, ANAPC4, UBE2E1, CDC26, Anapc16, UBE2S, ANAPC10 homologue B5DEP3, CDC27, ANAPC5, CDC16
  Cyclin A:phospho-Cdk(Thr 160):Cdh1:phosho-APC/C complex = complex of CCNA:p-T160-CDK2, Cdh1:phospho-APC/C complex
Evidence (PubMed): 11340163
Follows, from another pathway: CAK-mediated phosphorylation of Cyclin A:Cdk2 (in Cyclin A:Cdk2-associated events at S phase entry)
Next: step 2

Step 2: Phosphorylation of Cdh1 by Cyclin A:Cdk2
Reaction: ATP + Cyclin A:phospho-Cdk(Thr 160):Cdh1:phosho-APC/C complex -> Cyclin A:phospho-Cdk2(Thr 160):phospho-Cdh1:phospho-APC/C complex + ADP
Takes place in: nucleoplasm
Catalyst: Cyclin A:phospho-Cdk(Thr 160):Cdh1:phosho-APC/C complex, cyclin-dependent protein serine/threonine kinase activity (active unit: p-T160-CDK2 (Cdk2)) (EC 2.7.11.22)
Where:
  Cyclin A:phospho-Cdk2(Thr 160):phospho-Cdh1:phospho-APC/C complex = complex of phospho-Cdh1:phospho-APC/C complex, CCNA:p-T160-CDK2
  phospho-Cdh1:phospho-APC/C complex = complex of phosphorylated anaphase promoting complex (APC/C), p-FZR1
  p-FZR1: with phosphorylated residue
Evidence (PubMed): 10548110
Next: step 3
Leads on, in another pathway, to: Dephosphorylation of phospho-Cdh1 (in Conversion from APC/C:Cdc20 to APC/C:Cdh1 in late anaphase)

Step 3: Dissociation of phospho-Cdh1 from the APC/C complex
Reaction: phospho-Cdh1:phospho-APC/C complex -> phosphorylated anaphase promoting complex (APC/C) + p-FZR1
Takes place in: nucleoplasm
Evidence (PubMed): 10548110

Step 4: Association of Emi1 with Cdc20
Reaction: CDC20 + B0BNA4 -> Emi1:Cdc20 complex
Takes place in: nucleoplasm
Where:
  Emi1:Cdc20 complex = complex of CDC20, B0BNA4
Evidence (PubMed): 11988738, 14743218
Next: Phosphorylation of Emi1
Leads on, in another pathway, to: Phosphorylation of the Emi1 DSGxxS degron by Cyclin B:Cdc2 (in Phosphorylation of Emi1); Phosphorylation of the Emi1 DSGxxS degron by Plk1 (in Phosphorylation of Emi1)

Step 5: Association of Emi1 with Cdh1
Reaction: Cdh1 + B0BNA4 -> Emi1:Cdh1 complex
Takes place in: nucleoplasm
Where:
  Cdh1 = any of p-FZR1, FZR1
  Emi1:Cdh1 complex = complex of Cdh1, B0BNA4
Evidence (PubMed): 11988738
Next: Phosphorylation of Emi1
Leads on, in another pathway, to: Phosphorylation of the Emi1 DSGxxS degron by Cyclin B:Cdc2 (in Phosphorylation of Emi1); Phosphorylation of the Emi1 DSGxxS degron by Plk1 (in Phosphorylation of Emi1)

Step 6: Phosphorylation of Cdh1 by Cyclin B1:Cdc2
Reaction: ATP + FZR1 -> p-FZR1 + ADP
Takes place in: nucleoplasm
Catalyst: CCNB1:p-T161-CDK1, cyclin-dependent protein serine/threonine kinase activity (EC 2.7.11.22)
Where:
  CCNB1:p-T161-CDK1 = complex of p-T161-CDK1 (Cdk1), CCNB1
  p-T161-CDK1 (Cdk1): with O-phospho-L-threonine at 161
Evidence (PubMed): 11598127
Follows, from another pathway: Dephosphorylation of nuclear Cyclin B1:phospho-Cdc2 (Thr 14, Tyr15) complexes by Cdc25 phosphatases (in Cyclin A/B1/B2 associated events during G2/M transition); SCF-mediated degradation of Emi1 (in SCF-beta-TrCP mediated degradation of Emi1)
Leads on, in another pathway, to: Dephosphorylation of phospho-Cdh1 (in Conversion from APC/C:Cdc20 to APC/C:Cdh1 in late anaphase)

Members (sub-pathways included) (65): A0A8I5ZNE7, Adrm1, Anapc1, Anapc15, Anapc16, Anapc2, Anapc4, Anapc5, Anapc7, B0BNA4, B5DEP3, Btrc, Bub1b, Ccna1, Ccna2, Ccnb1, Cdc16, Cdc20, Cdc23, Cdc26, Cdc27, Cdk1, Cdk2, Cul1, Fzr1, Mad2l1, Plk1, Psma1, Psma2, Psma3, Psma4, Psma5, Psma6, Psma7, Psmb1, Psmb2, Psmb3, Psmb4, Psmb5, Psmb6, Psmb6l1, Psmb7, Psmc1, Psmc2, Psmc3, Psmc4, Psmc5, Psmd1, Psmd11, Psmd12, Psmd13, Psmd2, Psmd6, Psmd7, Psmd8, Q4V8E2, Rps27a, Skp1, Uba52, Ubb, Ubc, Ube2c, Ube2d1, Ube2e1, Ube2s